A KEGG organism pathway
Organism: Bufo bufo (common toad) (Eukaryotes > Animals > Amphibians > Anura)
Derived from the reference map by orthology, which does not show that the pathway is active here.

[Reactions]
  3-Methyl-2-oxobutanoic acid => L-Valine. L-Valine + 2-Oxoglutarate <=> 3-Methyl-2-oxobutanoic acid + L-Glutamate (R01214, EC 2.6.1.42). Catalysed by branched-chain amino acid aminotransferase: 121005018, 121005030, 121003313.
  (S)-3-Methyl-2-oxopentanoic acid => L-Isoleucine. L-Isoleucine + 2-Oxoglutarate <=> (S)-3-Methyl-2-oxopentanoic acid + L-Glutamate (R02199, EC 2.6.1.42). Catalysed by branched-chain amino acid aminotransferase: 121005018, 121005030, 121003313.
  L-Threonine => 2-Oxobutanoate. L-Threonine <=> 2-Oxobutanoate + Ammonia (R00996, EC 4.3.1.19). Catalysed by threonine dehydratase: 121004016; L-serine/L-threonine ammonia-lyase: 120988878.
  L-Leucine <=> 4-Methyl-2-oxopentanoate. L-Leucine + 2-Oxoglutarate <=> 4-Methyl-2-oxopentanoate + L-Glutamate (R01090, EC 2.6.1.42). Catalysed by branched-chain amino acid aminotransferase: 121005018, 121005030, 121003313.

[Compounds on the reference map, across all species]
Pyruvate; Acetyl-CoA; 2-Oxobutanoate; L-Leucine; 3-Methyl-2-oxobutanoic acid; L-Valine; L-Threonine; 4-Methyl-2-oxopentanoate; L-Isoleucine; (S)-3-Methyl-2-oxopentanoic acid; 2-Methylmaleate; alpha-Isopropylmalate; (R)-2-Methylmalate; 2-Isopropylmaleate; 3-Hydroxy-3-methyl-2-oxobutanoic acid; (2S)-2-Isopropyl-3-oxosuccinate; (R)-2,3-Dihydroxy-3-methylbutanoate; (2R,3S)-3-Isopropylmalate; (S)-2-Aceto-2-hydroxybutanoate; (R)-2,3-Dihydroxy-3-methylpentanoate; (S)-2-Acetolactate; D-erythro-3-Methylmalate; (R)-3-Hydroxy-3-methyl-2-oxopentanoate

Name of this pathway: Valine, leucine and isoleucine biosynthesis - Bufo bufo (common toad)
KEGG pathway bbuf00290
Class: Metabolism > Amino acid metabolism

[Related pathways]
  Glycine, serine and threonine metabolism; Valine, leucine and isoleucine degradation; Pyruvate metabolism
